DTTP biosynthesis in Cellulophaga fucicola

Class: Pyrimidine metabolism. Proteins placed by automatic annotation (unreviewed entries).

Member: thymidylate synthase (EC 2.1.1.45). Genes: thyA (SAMN05660313_01742, A0A1K1PB64)
  dUMP + (6R)-5,10-methylene-5,6,7,8-tetrahydrofolate = 7,8-dihydrofolate + dTMP [RHEA:12104]
